EMBL GEMs Phaeospirillum molischianum DSM 120: Amino acids and related molecules
Organism: Phaeospirillum molischianum DSM 120
7 reactions and 5 genes.
The model file names no subsystems; reactions are grouped by the subsystem or pathway that their identifiers have in BiGG, VMH, KEGG or MetaCyc, so a group may be only a fragment of its pathway.

- D-erythro-1-(Imidazol-4-yl)glycerol 3-phosphate + H+ => H2O + 3-(Imidazol-4-yl)-2-oxopropyl phosphate in the cytosol. Imidazoleglycerol phosphate dehydratase (EC 4.2.1.19), encoded by WP_002729126.1.
- L-Glutamate + 3-(Imidazol-4-yl)-2-oxopropyl phosphate => 2-Oxoglutarate + H+ + L-Histidinol phosphate in the cytosol. Histidinol phosphate transaminase (EC 2.6.1.9), encoded by WP_002729127.1 or WP_002730329.1.
- Coenzyme A + Nicotinamide adenine dinucleotide + S Methylmalonate semialdehyde => CO2 + Nicotinamide adenine dinucleotide - reduced + Propanoyl-CoA in the cytosol. Methylmalonate semialdehyde dehydrogenase  acylating, no gene assigned.
- Carbamoyl phosphate + L Ornithine <=> L-Citrulline + H+ + Phosphate in the cytosol. Ornithine carbamoyltransferase (EC 2.1.3.3), encoded by WP_002730280.1.
- O-Succinyl-L-homoserine + Methanethiol => H+ + L-Methionine + Succinate in the cytosol. O succinylhomoserine lyase  methanethiol (EC 4.2.99.9), no gene assigned.
- L-Cysteine + H2O => H+ + Hydrogen sulfide + Ammonium + Pyruvate in the cytosol. Tryptophanase  L cysteine (EC 4.4.1.1, 4.4.1.28, 4.4.1.8), encoded by WP_002726661.1.
- L-Aspartate + 2-keto-4-methylthiobutyrate => L-Methionine + Oxaloacetate in the cytosol. 2 keto 4 methylthiobutyrate transamination, no gene assigned.

Genes: WP_002729127.1, WP_002730329.1, WP_002729126.1, WP_002730280.1, WP_002726661.1